MapMan bin: Cell cycle organisation > organellar DNA replication > single-stranded DNA (ssDNA) maintenance > ssDNA-binding protein (OSB)
Species: Elaeis guineensis
Database: MapMan bin assignment (PLAZA 5.0)
Identifier: 13.5.5.2
Parent bin: Cell cycle organisation > organellar DNA replication > single-stranded DNA (ssDNA) maintenance

Genes assigned to this bin (4):
- p5.00_sc00030_p0002
- p5.00_sc00127_p0063
- p5.00_sc00072_p0040
- p5.00_sc00032_p0081
